Phosphatidylglycerol biosynthesis in Poecilia formosa

Class: Phospholipid metabolism. Proteins placed by automatic annotation (unreviewed entries).

Sub-pathway: phosphatidylglycerol from CDP-diacylglycerol
Step 1 of 2: CDP-diacylglycerol--glycerol-3-phosphate 1-phosphatidyltransferase (EC 2.7.8.5). Genes: ENSPFOG00000012043.2 (A0A087Y2A7)
  a CDP-1,2-diacyl-sn-glycerol + sn-glycerol 3-phosphate = a 1,2-diacyl-sn-glycero-3-phospho-(1'-sn-glycero-3'-phosphate) + CMP + H(+) [RHEA:12593]
